One subsystem of EMBL GEMs Nonomuraea coxensis DSM 45129, a genome-scale metabolic model of Nonomuraea coxensis DSM 45129: 3 reactions and 9 genes.
The model file names no subsystems; reactions are grouped by the subsystem or pathway that their identifiers have in BiGG, VMH, KEGG or MetaCyc, so a group may be only a fragment of its pathway.

reaction | equation | compartment | EC | gene rule | PMID
L-arginine transport via ABC system | ATP [cytosol] + H2O [cytosol] + L-Arginine [extracellular space] → ADP [cytosol] + L-Arginine [cytosol] + H+ [cytosol] + Phosphate [cytosol] | several | 3.6.3.21 | WP_020540975.1 and WP_020544152.1 and WP_020544154.1 | -
L-lysine transport via ABC system | ATP [cytosol] + H2O [cytosol] + L-Lysine [extracellular space] → ADP [cytosol] + H+ [cytosol] + L-Lysine [cytosol] + Phosphate [cytosol] | several | 3.6.3.21 | WP_020547775.1 | -
L-threonine transport via ABC system | ATP [cytosol] + H2O [cytosol] + L-Threonine [extracellular space] → ADP [cytosol] + H+ [cytosol] + Phosphate [cytosol] + L-Threonine [cytosol] | several | - | WP_020540216.1 and WP_020543262.1 and WP_020543445.1 and WP_020543534.1 and WP_033411042.1 | -

Genes: WP_020540975.1, WP_020544152.1, WP_020544154.1, WP_020547775.1, WP_020540216.1, WP_020543262.1, WP_020543445.1, WP_020543534.1, WP_033411042.1

Subsystem: ATP-driven transport